Transport, extracellular in Lactobacillus crustorum MN047
Subsystem of EMBL GEMs Lactobacillus crustorum MN047, a genome-scale metabolic model of Lactobacillus crustorum MN047. It holds 36 reactions and 18 genes.
The model file names no subsystems; reactions are grouped by the subsystem or pathway that their identifiers have in BiGG, VMH, KEGG or MetaCyc, so a group may be only a fragment of its pathway.

1. Acetaldehyde reversible transport
   Acetaldehyde [extracellular space] <=> Acetaldehyde [cytosol]
   Genes: none (spontaneous)

2. L arganine reversible transport via proton symport
   L-Arginine [extracellular space] + H+ [extracellular space] => L-Arginine [cytosol] + H+ [cytosol]
   Genes: WP_057867358.1

3. Butyrate transport via proton symport, reversible
   Butyrate (n-C4:0) [extracellular space] + H+ [extracellular space] <=> Butyrate (n-C4:0) [cytosol] + H+ [cytosol]

4. Benzoate transport (diffusion)
   Benzoate [extracellular space] <=> Benzoate [cytosol]
   Genes: none (spontaneous)

5. Choline transport via proton symport
   Choline [extracellular space] + H+ [extracellular space] <=> Choline [cytosol] + H+ [cytosol]

6. Citrate reversible transport via symport
   Citrate [extracellular space] + H+ [extracellular space] => Citrate [cytosol] + H+ [cytosol]
   Genes: WP_075887939.1

7. CO2 transporter via diffusion
   CO2 [extracellular space] <=> CO2 [cytosol]
   Genes: none (spontaneous)

8. Cytidine transport in via sodium symport
   Cytidine [extracellular space] + Sodium [extracellular space] => Cytidine [cytosol] + Sodium [cytosol]
   Genes: WP_057867829.1

9. D lactate transport via proton symport
   H+ [extracellular space] + D-Lactate [extracellular space] <=> H+ [cytosol] + D-Lactate [cytosol]
   Genes: WP_075887760.1

10. Deoxyribose transport via ABC system
   ATP [cytosol] + H2O [cytosol] + Deoxyribose [extracellular space] => ADP [cytosol] + H+ [cytosol] + Phosphate [cytosol] + Deoxyribose [cytosol]

11. Ethanolamine transport via diffusion  extracellular
   Ethanolamine [extracellular space] <=> Ethanolamine [cytosol]

12. Glyceraldehyde facilitated diffusion
   D-Glyceraldehyde [extracellular space] <=> D-Glyceraldehyde [cytosol]
   Genes: WP_075887526.1

13. Glycerol transport via channel
   Glycerol [cytosol] <=> Glycerol [extracellular space]
   Genes: WP_075887526.1 or WP_075888072.1

14. Glycine reversible transport via proton symport
   Glycine [extracellular space] + H+ [extracellular space] <=> Glycine [cytosol] + H+ [cytosol]
   Genes: WP_075887221.1

15. Guanine reversible transport via proton symport
   Guanine [extracellular space] + H+ [extracellular space] => Guanine [cytosol] + H+ [cytosol]
   Genes: WP_075887524.1

16. H2O transport via diffusion
   H2O [extracellular space] <=> H2O [cytosol]
   Genes: none (spontaneous)

17. H2St
   Hydrogen sulfide [extracellular space] <=> Hydrogen sulfide [cytosol]
   Genes: none (spontaneous)

18. Hypoxanthine reversible transport via proton symport
   H+ [extracellular space] + Hypoxanthine [extracellular space] => H+ [cytosol] + Hypoxanthine [cytosol]
   Genes: WP_075887524.1

19. Potassium reversible transport  via proton symport
   H+ [extracellular space] + Potassium [extracellular space] => H+ [cytosol] + Potassium [cytosol]
   Genes: WP_075887192.1

20. L lysine reversible transport via proton symport
   H+ [extracellular space] + L-Lysine [extracellular space] => H+ [cytosol] + L-Lysine [cytosol]
   Genes: WP_075887997.1

21. Mannose-6-phosphate transport via phosphate antiport
   2 Phosphate [cytosol] + D-Mannose 6-phosphate [extracellular space] => D-Mannose 6-phosphate [cytosol] + 2 Phosphate [extracellular space]
   Genes: WP_057868247.1

22. Melibiose transport in via symport
   H+ [extracellular space] + Melibiose [extracellular space] => H+ [cytosol] + Melibiose [cytosol]

23. Nicotinic acid transport
   Nicotinate [extracellular space] => Nicotinate [cytosol]

24. Sodium proton antiporter  HNA is 11
   Sodium [cytosol] + H+ [extracellular space] => H+ [cytosol] + Sodium [extracellular space]
   Genes: WP_075887476.1 or WP_075888231.1

25. Sodium proton antiporter (H:NA is 1.5)
   2 Sodium [cytosol] + 3 H+ [extracellular space] => 3 H+ [cytosol] + 2 Sodium [extracellular space]
   Genes: WP_075887899.1

26. Nicotinamide acid uptake
   Nicotinamide [extracellular space] => Nicotinamide [cytosol]

27. Ammonia reversible transport
   Ammonium [extracellular space] <=> Ammonium [cytosol]
   Genes: WP_075887193.1 (can also be spontaneous)

28. O2 transport  diffusion
   O2 [extracellular space] <=> O2 [cytosol]
   Genes: none (spontaneous)

29. Putrescine/ornithine antiporter
   Ornithine [cytosol] + Putrescine [extracellular space] <=> Putrescine [cytosol] + Ornithine [extracellular space]
   Genes: WP_057867551.1

30. Spermidine transport out via proton antiport
   Spermidine [cytosol] + H+ [extracellular space] => H+ [cytosol] + Spermidine [extracellular space]
   Genes: WP_057866593.1

31. Succinate transport via proton symport
   H+ [extracellular space] + Succinate [extracellular space] <=> H+ [cytosol] + Succinate [cytosol]

32. Thymidine transport in via sodium symport
   Sodium [extracellular space] + Thymidine [extracellular space] => Sodium [cytosol] + Thymidine [cytosol]
   Genes: WP_057867829.1

33. Thiamine transport in via proton symport
   H+ [extracellular space] + Thiamin [extracellular space] => H+ [cytosol] + Thiamin [cytosol]

34. Urea transport via facilitate diffusion
   Urea [extracellular space] <=> Urea [cytosol]
   Genes: WP_075887526.1

35. Uridine transport in via sodium symport
   Sodium [extracellular space] + Uridine [extracellular space] => Sodium [cytosol] + Uridine [cytosol]
   Genes: WP_057867829.1

36. Xanthine reversible transport
   Xanthine [extracellular space] <=> Xanthine [cytosol]
   Genes: WP_075887274.1